Acetyl-CoA biosynthesis in Chlorobium ferrooxidans DSM 13031

Class: Metabolic intermediate biosynthesis. Proteins placed by automatic annotation (unreviewed entries).

Sub-pathway: acetyl-CoA from acetate
Step 1 of 2: acetate kinase (EC 2.7.2.1). Genes: ackA (CferDRAFT_0935, Q0YRQ2)
  acetate + ATP = acetyl phosphate + ADP [RHEA:11352]
